Pyrimidine degradation in Amylibacter IMCC11727

Genome GCF_029854195.1 (Alphaproteobacteria); 7 of 7 orthologous groups present.

- SsuD, Pyrimidine monooxygenase RutA (COG2141; EC 1.14.99.46): QBD29_RS06330 (WP_280100466.1, 331 aa), QBD29_RS13675 (WP_280098651.1, 344 aa)
- PncA, Ureidoacrylate amidohydrolase (COG1335; EC 3.5.1.110): QBD29_RS06475 (WP_280100495.1, 208 aa), QBD29_RS08725 (WP_280100914.1, 206 aa)
- RidA, Enamine deaminase RidA (COG0251; EC 3.5.99.10): QBD29_RS05740 (WP_280100357.1, 115 aa), QBD29_RS11030 (WP_280098146.1, 113 aa), QBD29_RS14205 (WP_280098741.1, 138 aa), QBD29_RS16945 (WP_280099259.1, 154 aa), QBD29_RS17210 (WP_280099307.1, 131 aa)
- NfnB, Malonic semialdehyde reductase (COG0778; EC 1.1.1.298): QBD29_RS00695 (WP_280099420.1, 228 aa), QBD29_RS03170 (WP_280101024.1, 225 aa), QBD29_RS04750 (WP_280100170.1, 217 aa), QBD29_RS13595 (WP_280098635.1, 192 aa), QBD29_RS13900 (WP_280098695.1, 209 aa)
- YdfG, 3-hydroxy acid dehydrogenase (COG4221; 1.1.1.298;EC 1.1.1.381): QBD29_RS02120 (WP_280099689.1, 250 aa), QBD29_RS02910 (WP_280099829.1, 276 aa), QBD29_RS05550 (WP_280100321.1, 274 aa), QBD29_RS12685 (WP_280098460.1, 245 aa)
- RutF, NADH-flavin reductase (COG1853; EC 1.5.1.42): QBD29_RS12380 (WP_280098404.1, 216 aa), QBD29_RS13275 (WP_280098572.1, 202 aa), QBD29_RS13685 (WP_280098653.1, 171 aa), QBD29_RS13710 (WP_280098658.1, 388 aa)
- UraA, Xanthine/uracil permease (COG2233): QBD29_RS17215 (WP_280099308.1, 451 aa)
